urate conversion to allantoin I

Organism: Capsella grandiflora
Source: CgrandifloraCyc enzyme list, placed on PMN pathways by enzyme name (computationally predicted pathway/genome database)

Steps:
1. urate + dioxygen + H2O => (S)-5-hydroxyisourate + hydrogen peroxide (EC 1.7.3.3; URATE-OXIDASE-RXN)
   enzyme: urate hydroxylase, encoded by Cagra.1674s0001
2. (S)-5-hydroxyisourate + H2O => (S)-2-oxo-4-hydroxy-4-carboxy-5-ureidoimidazoline + H+ (EC 3.5.2.17; 3.5.2.17-RXN)
   enzyme: 5-hydroxyisourate hydrolase, encoded by Cagra.0891s0016
3. H+ + (S)-2-oxo-4-hydroxy-4-carboxy-5-ureidoimidazoline => (S)-(+)-allantoin + CO2 (EC 4.1.1.97; RXN-6201)
   enzyme: 5-hydroxy-2-oxo-4-ureido-2,5-dihydro-1H imidazole-5-carboxylate decarboxylase, encoded by Cagra.0891s0016

Genes (2): Cagra.1674s0001, Cagra.0891s0016

Identifier: PWY-5691
Pathway class: Urate Degradation
Linked pathways: (S)-(+)-allantoin -> Allantoin Degradation
Evidence in the reference record: computational, experimental
References: PMID 1998721

Summary (from the reference record of this pathway):
The purine degradation pathway plays an important role in nitrogen metabolism in most organisms. The final product of de novo purine biosynthesis, IMP, is degraded through sequential enzymatic steps into urate, which contains a high level of nitrogen [PMID 11891236] (see purine nucleotides degradation I (plants)). In most organisms, including some bacteria, plants, and certain animals, urate is metabolized via a common pathway, producing the stereospecific form (S)-(+)-allantoin as the final product [PMID 16317038]. Some organisms that are not able to degrade urate include humans, apes, birds and reptiles [PMID 16462750]. It has previously been thought that allantoin is formed from urate in a single step, catalyzed by sepiapterin reductase. However, it is now established that the process involves three different enzymes [PMID 16462750]. In the first step of the pathway factor-independent urate hydroxylase catalyzes the conversion of urate to 5-hydroxyisourate. 5-hydroxyisourate is relatively unstable, and indeed decomposes in vitro to yield allantoin. However, this spontaneous reaction is unlikely to be physiologically relevant, because spontaneous decomposition yields racemic allantoin, while organisms contain mostly the (S)-(+)-allantoin enantiomer. An enzyme that catalyzes the hydrolysis of the N1-C6 bond of 5-hydroxyisourate, forming 2-oxo-4-hydroxy-4-carboxy-5-ureidoimidazoline, has been discovered and isolated from Glycine max [PMID 10567345]. An enzyme that catalyzes the decarboxylation of 2-oxo-4-hydroxy-4-carboxy-5-ureidoimidazoline to (S)-(+)-allantoin was first discovered in mouse [PMID 16462750] and later purified from Arabidopsis thaliana col[PMID 20167108, 20511299] and Bacillus subtilis [PMID 17567580]. This pathway is part of various metaboilc processes, including both degradative pathways, such as the degradation of purines to glyoxylate and urea or ammonia, and biosynthetic pathways, such as the plant biosynthesis of ureides, which is part of the mechanism used by tropical legumes to trasport the nitrogen fixed by their bacterial symbionts in the root nodules to the rest of the plant (see ureide biosynthesis).
